Lysine biosynthesis in Iocasia fonsfrigidae NS-1

Genome GCF_017751145.1 (Clostridia); 8 of 12 orthologous groups present.

- MetL1, Aspartate kinase (COG0527; EC 2.7.2.4): GM661_RS10455 (WP_230866805.1, 402 aa), GM661_RS10585 (WP_230866826.1, 405 aa)
  L-aspartate + ATP = 4-phospho-L-aspartate + ADP
- Asd, Aspartate-semialdehyde dehydrogenase (COG0136; EC 1.2.1.11): GM661_RS15155 (WP_230867595.1, 362 aa)
  L-aspartate 4-semialdehyde + phosphate + NADP(+) = 4-phospho-L-aspartate + NADPH + H(+)
- DapA, 4-hydroxy-tetrahydrodipicolinate synthase (COG0329; EC 4.3.3.7): GM661_RS02110 (WP_230868534.1, 294 aa), GM661_RS10450 (WP_230866804.1, 293 aa), GM661_RS17205 (WP_230867899.1, 296 aa), GM661_RS18415 (WP_230868117.1, 298 aa)
  L-aspartate 4-semialdehyde + pyruvate = (2S,4S)-4-hydroxy-2,3,4,5-tetrahydrodipicolinate + H2O + H(+)
- DapB, 4-hydroxy-tetrahydrodipicolinate reductase (COG0289; EC 1.17.1.8): GM661_RS10470 (WP_230869784.1, 266 aa)
  (1) (S)-2,3,4,5-tetrahydrodipicolinate + NAD(+) + H2O = (2S,4S)-4-hydroxy-2,3,4,5-tetrahydrodipicolinate + NADH + H(+). (2) (S)-2,3,4,5-tetrahydrodipicolinate + NADP(+) + H2O = (2S,4S)-4-hydroxy-2,3,4,5-tetrahydrodipicolinate + NADPH + H(+)
- AbgB, N-acetyldiaminopimelate deacetylase (COG1473; EC 3.5.1.47): GM661_RS00165 (WP_230868211.1, 402 aa), GM661_RS17900 (WP_230868019.1, 437 aa)
  N-acetyl-(2S,6S)-2,6-diaminopimelate + H2O = (2S,6S)-2,6-diaminopimelate + acetate
- DapF, Diaminopimelate epimerase (COG0253; EC 5.1.1.7): GM661_RS10035 (WP_230866741.1, 283 aa)
  (2S,6S)-2,6-diaminopimelate = meso-2,6-diaminopimelate
- LysA, Diaminopimelate decarboxylase (COG0019; EC 4.1.1.20): GM661_RS03130 (WP_230868703.1, 416 aa)
  meso-2,6-diaminopimelate + H(+) = L-lysine + CO2
- ARO8, 2-aminoadipate aminotransferase (COG1167; EC 2.6.1.39): GM661_RS06290 (WP_230869245.1, 423 aa), GM661_RS08830 (WP_230869659.1, 393 aa), GM661_RS16205 (WP_230867741.1, 398 aa)
  L-2-aminoadipate + 2-oxoglutarate = 2-oxoadipate + L-glutamate
Not found in this genome: DapD (COG2171), LysX (COG0189), Lys2b (COG3320), Saccharopine reductase (COG1748)
